A KEGG organism pathway
Organism: Mycobacterium xenopi (Prokaryotes > Bacteria > Actinomycetota > Mycobacterium)
Derived from the reference map by orthology, which does not show that the pathway is active here.

Reactions:
  Cyclohexane-1-carboxylate => Cyclohexane-1-carbonyl-CoA. Cyclohexane-1-carboxylate + CoA + ATP <=> Cyclohexane-1-carbonyl-CoA + AMP + Diphosphate (R05620, EC 6.2.1.-). Catalysed by cyclohexanecarboxylate-CoA ligase: MYXE_08500.
  2-Hydroxycyclohexane-1-carbonyl-CoA => 2-Oxocyclohexane-1-carbonyl-CoA. 2-Hydroxycyclohexane-1-carbonyl-CoA + NAD+ <=> 2-Oxocyclohexane-1-carbonyl-CoA + NADH + H+ (R05582, EC 1.1.1.-). Catalysed by 2-hydroxycyclohexanecarboxyl-CoA dehydrogenase: MYXE_11090, MYXE_44160.
  2-Hydroxy-2,4-pentadienoate => 4-Hydroxy-2-oxopentanoate. 2-Hydroxy-2,4-pentadienoate + H2O <=> 4-Hydroxy-2-oxopentanoate (R02601, EC 4.2.1.80). Catalysed by 2-keto-4-pentenoate hydratase: hsaE (MYXE_06130).
  4-Hydroxy-2-oxopentanoate => Acetaldehyde + Pyruvate. Acetaldehyde + Pyruvate <=> 4-Hydroxy-2-oxopentanoate (R00750, EC 4.1.3.39). Catalysed by 4-hydroxy 2-oxovalerate aldolase: MYXE_06150.
  Acetaldehyde <=> Acetyl-CoA. Acetaldehyde + CoA + NAD+ <=> Acetyl-CoA + NADH + H+ (R00228, EC 1.2.1.10). Catalysed by acetaldehyde dehydrogenase: mhpF (MYXE_06140).
  3-Oxoadipyl-CoA => Succinyl-CoA + Acetyl-CoA. Succinyl-CoA + Acetyl-CoA <=> CoA + 3-Oxoadipyl-CoA (R00829, EC 2.3.1.16). Catalysed by acetyl-CoA acyltransferase: MYXE_07010, atoB_1 (MYXE_07780), MYXE_09240, atoB_2 (MYXE_09880), MYXE_10810, MYXE_14500, ltp1 (MYXE_32120), MYXE_42350.
  3,4-Dihydroxybenzoate => 3-Carboxy-cis,cis-muconate. 3,4-Dihydroxybenzoate + Oxygen <=> 3-Carboxy-cis,cis-muconate (R01631, EC 1.13.11.3). Catalysed by protocatechuate 3,4-dioxygenase, alpha subunit: pcaG (MYXE_30340); protocatechuate 3,4-dioxygenase, beta subunit: pcaH (MYXE_30350).
  3-Carboxy-cis,cis-muconate => 2-Carboxy-2,5-dihydro-5-oxofuran-2-acetate. 2-Carboxy-2,5-dihydro-5-oxofuran-2-acetate <=> 3-Carboxy-cis,cis-muconate (R03307, EC 5.5.1.2). Catalysed by 3-carboxy-cis,cis-muconate cycloisomerase: pcaB (MYXE_30330).
  2-Carboxy-2,5-dihydro-5-oxofuran-2-acetate <=> 2-Oxo-2,3-dihydrofuran-5-acetate. 2-Carboxy-2,5-dihydro-5-oxofuran-2-acetate <=> 2-Oxo-2,3-dihydrofuran-5-acetate + CO2 (R03470, EC 4.1.1.44). Catalysed by 4-carboxymuconolactone decarboxylase: MYXE_06950, MYXE_10750, MYXE_12420, pcaC_2 (MYXE_35430).
  3-Hydroxypimeloyl-CoA => 3-Oxopimeloyl-CoA. 3-Hydroxypimeloyl-CoA + NAD+ <=> 3-Oxopimeloyl-CoA + NADH + H+ (R05305, EC 1.1.1.35). Catalysed by 3-hydroxyacyl-CoA dehydrogenase / enoyl-CoA hydratase / 3-hydroxybutyryl-CoA epimerase: MYXE_11550.
  3-Oxopimeloyl-CoA => Glutaryl-CoA. 3-Oxopimeloyl-CoA + CoA <=> Glutaryl-CoA + Acetyl-CoA (R05586, EC 2.3.1.16). Catalysed by acetyl-CoA acyltransferase: MYXE_07010, atoB_1, MYXE_09240, atoB_2, MYXE_10810, MYXE_14500, ltp1, MYXE_42350.
  Glutaryl-CoA => Crotonoyl-CoA. Glutaryl-CoA + Electron-transferring flavoprotein <=> Crotonoyl-CoA + Reduced electron-transferring flavoprotein + CO2 (R02488, EC 1.3.8.6). Catalysed by glutaryl-CoA dehydrogenase: fadE7 (MYXE_44170).
  Crotonoyl-CoA => (S)-3-Hydroxybutanoyl-CoA. (S)-3-Hydroxybutanoyl-CoA <=> Crotonoyl-CoA + H2O (R03026, EC 4.2.1.17). Catalysed by enoyl-CoA hydratase: echA8 (MYXE_13650), echA14 (MYXE_17740), echA12 (MYXE_28550), echA17 (MYXE_34470); 3-hydroxyacyl-CoA dehydrogenase / enoyl-CoA hydratase / 3-hydroxybutyryl-CoA epimerase: MYXE_11550.
  (S)-3-Hydroxybutanoyl-CoA => Acetoacetyl-CoA. (S)-3-Hydroxybutanoyl-CoA + NADP+ <=> Acetoacetyl-CoA + NADPH + H+ (R01976, EC 1.1.1.157). Catalysed by 3-hydroxybutyryl-CoA dehydrogenase: fadB2 (MYXE_43090).
  Acetoacetyl-CoA => Acetyl-CoA. 2 Acetyl-CoA <=> CoA + Acetoacetyl-CoA (R00238, EC 2.3.1.16, 2.3.1.9). Catalysed by acetyl-CoA C-acetyltransferase: MYXE_05190, fadA5 (MYXE_06040), ltp3 (MYXE_06240), MYXE_08300, fadA (MYXE_11530), MYXE_12550, fadA3 (MYXE_13680), fadA4 (MYXE_16490), MYXE_16810, MYXE_25500, MYXE_42600, fadA2 (MYXE_46190); acetyl-CoA acyltransferase: MYXE_07010, atoB_1, MYXE_09240, atoB_2, MYXE_10810, MYXE_14500, ltp1, MYXE_42350.

The pathway described above: Benzoate degradation - Mycobacterium xenopi
KEGG pathway mxe00362
Class: Metabolism > Xenobiotics biodegradation and metabolism
